# Other glycan degradation - Chroococcidiopsis thermalis
KEGG pathway cthe00511
Organism: Chroococcidiopsis thermalis (Prokaryotes > Bacteria > Cyanobacteriota > Chroococcidiopsis)
Derived from the reference map by orthology, which does not show that the pathway is active here.
Class: Metabolism > Glycan biosynthesis and metabolism

## Genes
  Chro_5122: glycosyl hydrolase 38 domain protein [K01191; EC 3.2.1.24]
  Chro_5008: Glucosylceramidase [K17108; EC 3.2.1.45]
